Organism: Arcobacter acticola. Proteins placed by automatic annotation (unreviewed entries).

Sub-pathway: adenosylcobalamin from cob(II)yrinate a,c-diamide
Step 5 of 7: adenosylcobinamide-phosphate guanylyltransferase (EC 2.7.7.62); adenosylcobinamide kinase (EC 2.7.1.156). Genes: cobU (AACT_2798, A0A6M8ERG6)
  adenosylcob(III)inamide phosphate + GTP + H(+) = adenosylcob(III)inamide-GDP + diphosphate [RHEA:22712]
  adenosylcob(III)inamide + ATP = adenosylcob(III)inamide phosphate + ADP + H(+) [RHEA:15769]
  adenosylcob(III)inamide + GTP = adenosylcob(III)inamide phosphate + GDP + H(+) [RHEA:15765]
Step 7 of 7: adenosylcobinamide-GDP ribazoletransferase (EC 2.7.8.26). Genes: cobS (AACT_2797, A0A6M8EGS8)
  alpha-ribazole 5'-phosphate + adenosylcob(III)inamide-GDP = adenosylcob(III)alamin 5'-phosphate + GMP + H(+) [RHEA:23560]
  alpha-ribazole + adenosylcob(III)inamide-GDP = adenosylcob(III)alamin + GMP + H(+) [RHEA:16049]

Not placed at a step:
Other members. Genes: cbiB (AACT_2785, A0A6M8EP28), cbiP (AACT_2787, A0A6M8ERF8)

Pathway: adenosylcobalamin biosynthesis (cofactor biosynthesis) in Arcobacter acticola.
